MRPL36: predicted functional interactions
Reactome functional interaction network. Organism: Homo sapiens.

MRPL36 has a predicted functional interaction (classifier score) with MTG1 (0.90).